A KEGG organism pathway
Organism: Colletes gigas (Eukaryotes > Animals > Insects > Hymenoptera)
Derived from the reference map by orthology, which does not show that the pathway is active here.

Interactions and regulation (reference wiring, genes placed by orthology)
Key: -> activation, -| inhibition, => induced expression, =| repressed expression, --- binding, -+- dissociation, ..> indirect effect, -/- lost interaction, ... state change.
122397507 [VAMP4] -> 122400897 [STX1A]
122397507 [VAMP4] -> the complex of Syx16 + 122400019 [STX6] + Vti1a
Ykt6 -> the complex of Vti1a + Syx8 + Syx7
Bet1 -> the complex of Sec22 + Membrin + Syx5
Sec22 -> the complex of Sec20 + Use1 + Syx18

Genes
122400897: syntaxin 1A [K04560]
Syx7 (122395115): syntaxin-7 [K08488]
Syx16 (122394742): syntaxin 16 [K08489]
Syx5 (122397220): syntaxin 5 [K08490]
Syx17 (122395486): syntaxin 17 [K08491]
Syx18 (122404688): syntaxin 18 [K08492]
Vti1a (122403210): vesicle transport through interaction with t-SNAREs 1 [K08493]
Gos28 (122396390): Golgi SNAP receptor complex member 1 [K08495]
Membrin (122403772): Golgi SNAP receptor complex member 2 [K08496]
Sec20 (122399963): protein transport protein SEC20 [K08497]
122400019: syntaxin 6 [K08498]
Syx8 (122397233): syntaxin 8 [K08501]
Bet1 (122397833): blocked early in transport 1 [K08504]
Use1 (122398774): unconventional SNARE in the endoplasmic reticulum protein 1 [K08507]
Snap29 (122399603): synaptosomal-associated protein 29 [K08509]
122397507: vesicle-associated membrane protein 4 [K08513]
122397463: uncharacterized protein LOC122397463 [K08515]
Vamp7 (122397748): vesicle-associated membrane protein 7 [K08515]
Ykt6 (122402223): synaptobrevin homolog YKT6 [K08516]
Sec22 (122398626): vesicle transport protein SEC22 [K08517]

This pathway is SNARE interactions in vesicular transport - Colletes gigas.
KEGG pathway cgig04130
Class: Genetic Information Processing > Folding, sorting and degradation
